Organism: Serratia oryzae. Proteins placed by automatic annotation (unreviewed entries).

Sub-pathway: L-histidine from 5-phospho-alpha-D-ribose 1-diphosphate
Step 1 of 9: ATP phosphoribosyltransferase (EC 2.4.2.17). Genes: hisG (BMI79_11470, A0A1S8CJ73)
  1-(5-phospho-beta-D-ribosyl)-ATP + diphosphate = 5-phospho-alpha-D-ribose 1-diphosphate + ATP [RHEA:18473]
Step 3 of 9: phosphoribosyl-AMP cyclohydrolase (EC 3.5.4.19); phosphoribosyl-ATP diphosphatase (EC 3.6.1.31). Genes: hisI (BMI79_11505, A0A1S8CL21)
  1-(5-phospho-beta-D-ribosyl)-5'-AMP + H2O = 1-(5-phospho-beta-D-ribosyl)-5-[(5-phospho-beta-D-ribosylamino)methylideneamino]imidazole-4-carboxamide [RHEA:20049]
  1-(5-phospho-beta-D-ribosyl)-ATP + H2O = 1-(5-phospho-beta-D-ribosyl)-5'-AMP + diphosphate + H(+) [RHEA:22828]
Step 4 of 9: 1-(5-phosphoribosyl)-5-[(5-phosphoribosylamino)methylideneamino]imidazole-4-carboxamide isomerase (EC 5.3.1.16). Genes: hisA (BMI79_11495, A0A1S8CKZ1)
  1-(5-phospho-beta-D-ribosyl)-5-[(5-phospho-beta-D-ribosylamino)methylideneamino]imidazole-4-carboxamide = 5-[(5-phospho-1-deoxy-D-ribulos-1-ylimino)methylamino]-1-(5-phospho-beta-D-ribosyl)imidazole-4-carboxamide [RHEA:15469]
Step 5 of 9: imidazole glycerol-phosphate synthase (EC 4.3.2.10). Genes: hisF (BMI79_11500, A0A1S8CJV2)
  5-[(5-phospho-1-deoxy-D-ribulos-1-ylimino)methylamino]-1-(5-phospho-beta-D-ribosyl)imidazole-4-carboxamide + L-glutamine = D-erythro-1-(imidazol-4-yl)glycerol 3-phosphate + 5-amino-1-(5-phospho-beta-D-ribosyl)imidazole-4-carboxamide + L-glutamate + H(+) [RHEA:24793]
Step 5 of 9: imidazole glycerol-phosphate synthase (EC 4.3.2.10); glutaminase (EC 3.5.1.2). Genes: hisH (BMI79_11490, A0A1S8CK73)
  5-[(5-phospho-1-deoxy-D-ribulos-1-ylimino)methylamino]-1-(5-phospho-beta-D-ribosyl)imidazole-4-carboxamide + L-glutamine = D-erythro-1-(imidazol-4-yl)glycerol 3-phosphate + 5-amino-1-(5-phospho-beta-D-ribosyl)imidazole-4-carboxamide + L-glutamate + H(+) [RHEA:24793]
  L-glutamine + H2O = L-glutamate + NH4(+) [RHEA:15889]
Step 6 of 9: imidazoleglycerol-phosphate dehydratase (EC 4.2.1.19); histidinol-phosphatase (EC 3.1.3.15). Genes: hisB (BMI79_11485, A0A1S8CJG3)
  D-erythro-1-(imidazol-4-yl)glycerol 3-phosphate = 3-(imidazol-4-yl)-2-oxopropyl phosphate + H2O [RHEA:11040]
  L-histidinol phosphate + H2O = L-histidinol + phosphate [RHEA:14465]
Step 7 of 9: histidinol-phosphate transaminase (EC 2.6.1.9). Genes: hisC (BMI79_11480, A0A1S8CLR3), hisC (BMI79_01440, A0A1S8CQT2)
  L-histidinol phosphate + 2-oxoglutarate = 3-(imidazol-4-yl)-2-oxopropyl phosphate + L-glutamate [RHEA:23744]
Step 9 of 9: histidinol dehydrogenase (EC 1.1.1.23). Genes: hisD (BMI79_11475, A0A1S8CKF3)
  L-histidinol + 2 NAD(+) + H2O = L-histidine + 2 NADH + 3 H(+) [RHEA:20641]

Pathway: L-histidine biosynthesis (amino-acid biosynthesis) in Serratia oryzae.
